Heme biosynthesis in Flavisolibacter tropicus LCS9

Genome GCF_001644645.1 (Bacteroidota); 12 of 14 orthologous groups present.

- GlnS, Glutamyl-tRNA synthetase (COG0008; EC 6.1.1.17): SY85_RS04005 (WP_066401914.1, 556 aa), SY85_RS11890 (WP_066404736.1, 507 aa)
  tRNA(Glu) + L-glutamate + ATP = L-glutamyl-tRNA(Glu) + AMP + diphosphate
- HemA, Glutamyl-tRNA reductase (COG0373; EC 1.2.1.70): SY85_RS12105 (WP_066404816.1, 409 aa)
  (S)-4-amino-5-oxopentanoate + tRNA(Glu) + NADP(+) = L-glutamyl-tRNA(Glu) + NADPH + H(+)
- HemL, Glutamate-1-semialdehyde aminotransferase (COG0001; EC 5.4.3.8): SY85_RS12145 (WP_066404825.1, 432 aa)
  (S)-4-amino-5-oxopentanoate = 5-aminolevulinate
- HemB, Delta-aminolevulinic acid dehydratase (porphobilinogen synthase) (COG0113; EC 4.2.1.24): SY85_RS12135 (WP_066404823.1, 325 aa)
  2 5-aminolevulinate = porphobilinogen + 2 H2O + H(+)
- HemC, Porphobilinogen deaminase (COG0181; EC 2.5.1.61): SY85_RS12110 (WP_066404817.1, 333 aa)
  4 porphobilinogen + H2O = hydroxymethylbilane + 4 NH4(+)
- HemD, Uroporphyrinogen-III synthase (COG1587; EC 4.2.1.75): SY85_RS12115 (WP_066404819.1, 235 aa), SY85_RS20435 (WP_066407047.1, 267 aa)
  hydroxymethylbilane = uroporphyrinogen III + H2O
- HemE, Uroporphyrinogen-III decarboxylase (COG0407; EC 4.1.1.37): SY85_RS12120 (WP_066404821.1, 343 aa)
  uroporphyrinogen III + 4 H(+) = coproporphyrinogen III + 4 CO2
- HemF, Coproporphyrinogen III oxidase, oxygen-dependent (COG0408; EC 1.3.3.3): SY85_RS12130 (WP_082886410.1, 330 aa)
  coproporphyrinogen III + O2 + 2 H(+) = protoporphyrinogen IX + 2 CO2 + 2 H2O
- HemN, Coproporphyrinogen III oxidase, SAM-dependent (COG0635; EC 1.3.98.3): SY85_RS03510 (WP_066401832.1, 459 aa), SY85_RS20420 (WP_066407041.1, 374 aa)
  coproporphyrinogen III + 2 S-adenosyl-L-methionine = protoporphyrinogen IX + 2 5'-deoxyadenosine + 2 L-methionine + 2 CO2
- HemJ, Protoporphyrinogen oxidase HemJ (COG1981; EC 1.3.99.-): SY85_RS12090 (WP_066404811.1, 180 aa)
- HemH, Protoheme ferro-lyase (ferrochelatase) (COG0276; EC 4.99.1.1): SY85_RS12100 (WP_082886408.1, 347 aa)
- CysG2, Siroheme synthase (precorrin-2 oxidase/ferrochelatase domain) (COG1648; EC 1.3.1.76): SY85_RS11170 (WP_082886378.1, 440 aa)
  precorrin-2 + NAD(+) = sirohydrochlorin + NADH + 2 H(+)
Not found in this genome: FldA (COG0716), HemY (COG1232)
